Organism: Pseudarthrobacter chlorophenolicus A6, genome GCF_000022025.1 (Actinomycetota); 2 of 9 orthologous groups of one pathway present.

- LpxA, Acyl-[acyl carrier protein]--UDP-N-acetylglucosamine O-acyltransferase (COG1043; EC 2.3.1.129): ACHL_RS19550 (WP_015939043.1, 219 aa)
  a (3R)-hydroxyacyl-[ACP] + UDP-N-acetyl-alpha-D-glucosamine = a UDP-3-O-[(3R)-3-hydroxyacyl]-N-acetyl-alpha-D-glucosamine + holo-[ACP]
- LpxD, UDP-3-O-[3-hydroxymyristoyl] glucosamine N-acyltransferase (COG1044; EC 2.3.1.191): ACHL_RS01995 (WP_015935630.1, 149 aa)
  a UDP-3-O-[(3R)-3-hydroxyacyl]-alpha-D-glucosamine + a (3R)-hydroxyacyl-[ACP] = a UDP-2-N,3-O-bis[(3R)-3-hydroxyacyl]-alpha-D-glucosamine + holo-[ACP] + H(+)
Not found in this genome: LpxC (COG0774), LpxB (COG0763), LpxK (COG1663), KdsA (COG2877), KdsB (COG1212), KdtA (COG1519), LpxP (COG1560)

Pathway or system: Lipid A biosynthesis.
